# Pyrimidine metabolism - Cetorhinus maximus (basking shark)
KEGG pathway cmam00240
Organism: Cetorhinus maximus (basking shark)
Derived from the reference map by orthology, which does not show that the pathway is active here.
Only part of this genome's gene assignments is listed here.
Class: Metabolism > Nucleotide metabolism

[Reactions]
* L-Glutamine => Carbamoyl phosphate. 2 ATP + L-Glutamine + HCO3- + H2O <=> 2 ADP + Orthophosphate + L-Glutamate + Carbamoyl phosphate (R00575, EC 6.3.5.5). Catalysed by carbamoyl-phosphate synthase / aspartate carbamoyltransferase / dihydroorotase: cad (144680462).
* Carbamoyl phosphate => N-Carbamoyl-L-aspartate. Carbamoyl phosphate + L-Aspartate <=> Orthophosphate + N-Carbamoyl-L-aspartate (R01397, EC 2.1.3.2). Catalysed by carbamoyl-phosphate synthase / aspartate carbamoyltransferase / dihydroorotase: cad.
* N-Carbamoyl-L-aspartate <=> (S)-Dihydroorotate. (S)-Dihydroorotate + H2O <=> N-Carbamoyl-L-aspartate (R01993, EC 3.5.2.3). Catalysed by carbamoyl-phosphate synthase / aspartate carbamoyltransferase / dihydroorotase: cad.
* UDP => dUDP. dUDP + Thioredoxin disulfide + H2O <=> Thioredoxin + UDP (R02018, EC 1.17.4.1). Catalysed by ribonucleoside-diphosphate reductase subunit M2: rrm2 (144680533), LOC144695400 (144695400).
* UMP => Uridine. UMP + H2O <=> Uridine + Orthophosphate (R00963, EC 3.1.3.5). Catalysed by 5'-nucleotidase: LOC144680490 (144680490), nt5m (144690966), nt5c2a (144694494), LOC144695175 (144695175).
* Uridine => UMP. ATP + Uridine <=> ADP + UMP (R00964, EC 2.7.1.48). Catalysed by uridine kinase: LOC144668833 (144668833), LOC144680463 (144680463), LOC144688527 (144688527), LOC144692586 (144692586).
* Uridine => UMP. UTP + Uridine <=> UDP + UMP (R00967). Catalysed by uridine kinase: LOC144668833, LOC144680463, LOC144688527, LOC144692586.
* Uridine => UMP. GTP + Uridine <=> GDP + UMP (R00968, EC 2.7.1.48). Catalysed by uridine kinase: LOC144668833, LOC144680463, LOC144688527, LOC144692586.
* Uridine => UMP. ITP + Uridine <=> IDP + UMP (R00970). Catalysed by uridine kinase: LOC144668833, LOC144680463, LOC144688527, LOC144692586.
* Uridine => UMP. dGTP + Uridine <=> dGDP + UMP (R01880). Catalysed by uridine kinase: LOC144668833, LOC144680463, LOC144688527, LOC144692586.
* Uridine => UMP. dTTP + Uridine <=> dTDP + UMP (R02097). Catalysed by uridine kinase: LOC144668833, LOC144680463, LOC144688527, LOC144692586.
* Uridine => UMP. dCTP + Uridine <=> dCDP + UMP (R02327). Catalysed by uridine kinase: LOC144668833, LOC144680463, LOC144688527, LOC144692586.
* Uridine => UMP. dUTP + Uridine <=> dUDP + UMP (R02332). Catalysed by uridine kinase: LOC144668833, LOC144680463, LOC144688527, LOC144692586.
* dUMP => Deoxyuridine. dUMP + H2O <=> Deoxyuridine + Orthophosphate (R02102, EC 3.1.3.5). Catalysed by 5'-nucleotidase: LOC144680490, nt5m, nt5c2a, LOC144695175.
* dTMP => Thymidine. dTMP + H2O <=> Thymidine + Orthophosphate (R01569, EC 3.1.3.5). Catalysed by 5'-nucleotidase: LOC144680490, nt5m, nt5c2a, LOC144695175.
* Cytidine => CMP. ATP + Cytidine <=> ADP + CMP (R00513, EC 2.7.1.48). Catalysed by uridine kinase: LOC144668833, LOC144680463, LOC144688527, LOC144692586.
* CMP => Cytidine. CMP + H2O <=> Cytidine + Orthophosphate (R00511, EC 3.1.3.5). Catalysed by 5'-nucleotidase: LOC144680490, nt5m, nt5c2a, LOC144695175.
* Cytidine => CMP. UTP + Cytidine <=> UDP + CMP (R00516). Catalysed by uridine kinase: LOC144668833, LOC144680463, LOC144688527, LOC144692586.
* CDP => dCDP. dCDP + Thioredoxin disulfide + H2O <=> Thioredoxin + CDP (R02024, EC 1.17.4.1). Catalysed by ribonucleoside-diphosphate reductase subunit M2: rrm2, LOC144695400.
* dCMP => Deoxycytidine. dCMP + H2O <=> Deoxycytidine + Orthophosphate (R01664, EC 3.1.3.5). Catalysed by 5'-nucleotidase: LOC144680490, nt5m, nt5c2a, LOC144695175.
* Cytidine => CMP. GTP + Cytidine <=> GDP + CMP (R00517, EC 2.7.1.48). Catalysed by uridine kinase: LOC144668833, LOC144680463, LOC144688527, LOC144692586.
* Cytidine => CMP. dATP + Cytidine <=> dADP + CMP (R01548). Catalysed by uridine kinase: LOC144668833, LOC144680463, LOC144688527, LOC144692586.
* Cytidine => CMP. dGTP + Cytidine <=> dGDP + CMP (R02091). Catalysed by uridine kinase: LOC144668833, LOC144680463, LOC144688527, LOC144692586.
* Cytidine => CMP. dCTP + Cytidine <=> dCDP + CMP (R02371). Catalysed by uridine kinase: LOC144668833, LOC144680463, LOC144688527, LOC144692586.
* Cytidine => CMP. dUTP + Cytidine <=> dUDP + CMP (R02372). Catalysed by uridine kinase: LOC144668833, LOC144680463, LOC144688527, LOC144692586.
